Lyases: other lyases (EC 4.99) in the metabolic network seed_Opt85962_1 of Helicobacter pylori (strain ATCC 700392 / 26695) (Campylobacter pylori)

- protoheme ferro-lyase (protoporphyrin-forming) (rxn00224): Protoporphyrin + Fe(2+) <=> heme b + 2 H(+) [cytoplasm]. Genes: peg.372. EC 4.99.1.1
